Photosynthesis > photophosphorylation > photosystem I > assembly and maintenance > assembly factor (HCF101)
Miscanthus sinensis, MapMan bin assignment (PLAZA 5.0)

Identifier: 1.1.4.3.1
Parent bin: Photosynthesis > photophosphorylation > photosystem I > assembly and maintenance

Genes assigned to this bin (2):
- Misin11G007200
- Misin12G016200
